DNA replication - Bacillus aerius
KEGG pathway baei03030
Organism: Bacillus aerius (Prokaryotes > Bacteria > Bacilli > Bacillus)
Projected from a reference pathway through KEGG orthologs, so not all of it need apply to this organism.
Class: Genetic Information Processing > Replication and repair

## Genes
* dnaE (RE735_06555): DNA polymerase III subunit alpha [K02337; EC 2.7.7.7]
* RE735_11550: PolC-type DNA polymerase III [K03763; EC 2.7.7.7]
* dnaX (RE735_00360): DNA polymerase III subunit gamma/tau [K02343; EC 2.7.7.7]
* holB (RE735_00275): DNA polymerase III subunit delta' [K02341; EC 2.7.7.7]
* holA (RE735_08255): DNA polymerase III subunit delta [K02340; EC 2.7.7.7]
* dnaN (RE735_00545): DNA polymerase III subunit beta [K02338; EC 2.7.7.7]
* dnaB (RE735_00745): replicative DNA helicase [K02314; EC 5.6.2.3]
* dnaG (RE735_08430): DNA primase [K02316; EC 2.7.7.101]
* ssbA (RE735_00645): single-stranded DNA-binding protein SsbA [K03111]
* RE735_10040: reverse transcriptase-like protein [K03469; EC 3.1.26.4]
* RE735_10050: ribonuclease H family protein [K03469; EC 3.1.26.4]
* RE735_11815: ribonuclease HII [K03470; EC 3.1.26.4]
* rnhC (RE735_06775): ribonuclease HIII [K03471; EC 3.1.26.4]
* polA (RE735_06625): DNA polymerase I [K02335; EC 2.7.7.7]
* ligA (RE735_15975): NAD-dependent DNA ligase LigA [K01972; EC 6.5.1.2]
